# Solute transport > primary active transport > V-type ATPase complex > peripheral V1 subcomplex > subunit E

Organism: Triticum turgidum
Source: MapMan bin assignment (PLAZA 5.0)

Genes assigned to this bin (7):
TRITD3Av1G159020, TRITD3Bv1G138920, TRITD3Av1G058400, TRITD1Bv1G170540, TRITD7Av1G220290, TRITD3Bv1G065690, TRITD1Av1G182910

Identifier: 24.1.1.2.5
Parent bin: Solute transport > primary active transport > V-type ATPase complex > peripheral V1 subcomplex
